Organism: Danionella cerebrum. Proteins placed by automatic annotation (unreviewed entries).

Sub-pathway: dTMP from thymine
Step 1 of 2: thymidine phosphorylase (EC 2.4.2.4); pyrimidine-nucleoside phosphorylase (EC 2.4.2.2). Genes: DNTS_021352 (A0A553QXY5)
  thymidine + phosphate = 2-deoxy-alpha-D-ribose 1-phosphate + thymine [RHEA:16037]

Pathway: dTMP biosynthesis via salvage pathway (pyrimidine metabolism) in Danionella cerebrum.
